# Degradation of flavonoids - Rubrobacter radiotolerans
KEGG pathway rrd00946
Organism: Rubrobacter radiotolerans (Prokaryotes > Bacteria > Actinomycetota > Rubrobacter)
The steps and any description are KEGG's general ones. This genome's genes are matched to them by orthology.
Class: Metabolism > Biosynthesis of other secondary metabolites

Reactions
Daidzin => Daidzein. Daidzin + H2O <=> Daidzein + beta-D-Glucose (R13051, EC 3.2.1.21). Catalysed by beta-glucosidase: RradSPS_1822.
Genistin => Genistein. Genistin + H2O <=> Genistein + beta-D-Glucose (R13052, EC 3.2.1.21). Catalysed by beta-glucosidase: RradSPS_1822.
Isoquercitrin => Quercetin. Isoquercitrin + H2O <=> Quercetin + beta-D-Glucose (R13065, EC 3.2.1.21). Catalysed by beta-glucosidase: RradSPS_1822.
Naringenin 7-O-beta-D-glucoside => Naringenin. Naringenin 7-O-beta-D-glucoside + H2O <=> Naringenin + beta-D-Glucose (R13081, EC 3.2.1.21). Catalysed by beta-glucosidase: RradSPS_1822.
